A KEGG organism pathway
Organism: Mycolicibacterium celeriflavum (Prokaryotes > Bacteria > Actinomycetota > Mycolicibacterium)
The steps and any description are KEGG's general ones. This genome's genes are matched to them by orthology.
Only part of this genome's gene assignments is listed here.

Genes:
  ppiA (MCEL_32390): peptidyl-prolyl cis-trans isomerase [K03767; EC 5.2.1.8]

The pathway described above: Viral life cycle - HIV-1 - Mycolicibacterium celeriflavum
KEGG pathway mcee03250
Class: Genetic Information Processing > Information processing in viruses
